A KEGG organism pathway
Organism: Pseudomonas xantholysinigenes (Prokaryotes > Bacteria > other Gammaproteobacteria > Pseudomonas)
Genes are placed on KEGG's reference pathway by orthology. The organism may not use every step.

## Reactions
* 1-Hydroxymethylnaphthalene => 1-Naphthaldehyde. 1-Hydroxymethylnaphthalene + NAD+ <=> 1-Naphthaldehyde + NADH + H+ (R06917, EC 1.1.1.1). Catalysed by S-(hydroxymethyl)glutathione dehydrogenase / alcohol dehydrogenase: HU772_018870; alcohol dehydrogenase: yiaY (HU772_012025).
* (2-Naphthyl)methanol => 2-Naphthaldehyde. (2-Naphthyl)methanol + NAD+ <=> 2-Naphthaldehyde + NADH + H+ (R06927, EC 1.1.1.1). Catalysed by S-(hydroxymethyl)glutathione dehydrogenase / alcohol dehydrogenase: HU772_018870; alcohol dehydrogenase: yiaY.

## Compounds on the reference map, across all species
Catechol; Succinyl-CoA; 2,5-Dihydroxybenzoate; Salicylate; Naphthalene; (2-Naphthyl)methanol; 2,3-Dihydroxytoluene; Naphthalene-1,2-diol; 1-Hydroxy-2-naphthoate; cis-1,2-Dihydronaphthalene-1,2-diol; Salicylaldehyde; trans-o-Hydroxybenzylidenepyruvate; 2-Hydroxychromene-2-carboxylate; 4-Methylcatechol; 1-Methylnaphthalene; cis-1,2-Dihydroxy-1,2-dihydro-8-methylnaphthalene; 1,2-Dihydroxy-8-methylnaphthalene; 2-Hydroxy-8-methylchromene-2-carboxylate; 2-Hydroxy-3-methylbenzalpyruvate; 3-Methylsalicylaldehyde; 3-Methylsalicylate; 1-Hydroxymethylnaphthalene; 1-Naphthaldehyde; 1-Naphthoic acid; cis-1,2-Dihydroxy-1,2-dihydro-8-carboxynaphthalene; 1,2-Dihydroxy-8-carboxynaphthalene; 2-Carboxy-2-hydroxy-8-carboxychromene; 2-Hydroxy-3-carboxybenzalpyruvate; 3-Formylsalicylic acid; 2-Hydroxyisophthalic acid; 2-Methylnaphthalene; 2-Naphthaldehyde; 4-Formylsalicylic acid; 2-Naphthoic acid; cis-1,2-Dihydroxy-1,2-dihydro-7-methylnaphthalene; 4-Methylsalicylate; cis-1,2-Dihydroxy-1,2-dihydro-7-hydroxymethylnaphthalene; 1,2-Dihydroxy-7-hydroxymethylnaphthalene; 2-Hydroxy-7-hydroxymethylchromene-2-carboxylate; 2-Hydroxy-4-hydroxymethylbenzalpyruvate; 4-Hydroxymethylsalicylaldehyde; 4-Hydroxymethylsalicylate; 4-Hydroxymethylcatechol; 5,6,7,8-Tetrahydro-2-naphthoic acid; cis-2-Carboxycyclohexyl-acetic acid; Decahydro-2-naphthoic acid; Tetralin; 2-Naphtylmethylsuccinic acid; Naphthyl-2-methyl-succinyl-CoA; Naphthyl-2-methylene-succinyl-CoA; Naphthyl-2-hydroxymethyl-succinyl CoA; Naphthyl-2-oxomethyl-succinyl-CoA; 2-Naphthoyl-CoA; 1,6-Naphthalenedisulfonic acid; 2,6-Naphthalenedisulfonic acid; 1,2-Dihydroxynaphthalene-6-sulfonate; (Z)-4-(2-Hydroxy-5-sulfonatophenyl)-2-oxo-3-butenoate; 5-Sulfosalicylate; 1-Naphthalenesulfonic acid; 2-Naphthalenesulfonic acid

The pathway described above: Naphthalene degradation - Pseudomonas xantholysinigenes
KEGG pathway pxn00626
Class: Metabolism > Xenobiotics biodegradation and metabolism

## Related pathways
* Tyrosine metabolism; Benzoate degradation; Xylene degradation
